Menaquinone biosynthesis in Algoriphagus hitonicola

Class: Quinol/quinone metabolism. Proteins placed by automatic annotation (unreviewed entries).

Sub-pathway: menaquinol from 1,4-dihydroxy-2-naphthoate
Step 1 of 2: 1,4-dihydroxy-2-naphthoate polyprenyltransferase (EC 2.5.1.74). Genes: menA (SAMN04487988_11359, A0A1I2WKY3)
  an all-trans-polyprenyl diphosphate + 1,4-dihydroxy-2-naphthoate + H(+) = a 2-demethylmenaquinol + CO2 + diphosphate [RHEA:26478]
Step 2 of 2: demethylmenaquinone methyltransferase (EC 2.1.1.163). Genes: menG (SAMN04487988_111104, A0A1I2W1W8)
  a 2-demethylmenaquinol + S-adenosyl-L-methionine = a menaquinol + S-adenosyl-L-homocysteine + H(+) [RHEA:42640]

Not placed at a step:
Member: 2-succinyl-5-enolpyruvyl-6-hydroxy-3-cyclohexene-1-carboxylic-acid synthase (EC 2.2.1.9). Genes: menD (SAMN04487988_101525, A0A1I2PJ07)
  isochorismate + 2-oxoglutarate + H(+) = 5-enolpyruvoyl-6-hydroxy-2-succinyl-cyclohex-3-ene-1-carboxylate + CO2 [RHEA:25593]
Member: 1,4-dihydroxy-2-naphthoyl-CoA synthase (EC 4.1.3.36). Genes: menB (SAMN04487988_11075, A0A1I2VPX3)
  2-succinylbenzoyl-CoA + H(+) = 1,4-dihydroxy-2-naphthoyl-CoA + H2O [RHEA:26562]
